Organism: Microbacterium oryzae. Proteins placed by automatic annotation (unreviewed entries).

Sub-pathway: isopentenyl diphosphate from 1-deoxy-D-xylulose 5-phosphate
Step 1 of 6: 1-deoxy-D-xylulose-5-phosphate reductoisomerase (EC 1.1.1.267). Genes: dxr (D7D94_06530, A0A6I6E3U0)
  2-C-methyl-D-erythritol 4-phosphate + NADP(+) = 1-deoxy-D-xylulose 5-phosphate + NADPH + H(+) [RHEA:13717]
Step 3 of 6: 4-(cytidine 5'-diphospho)-2-C-methyl-D-erythritol kinase (EC 2.7.1.148). Genes: ispE (D7D94_00925, A0A6I6DNA7)
  4-CDP-2-C-methyl-D-erythritol + ATP = 4-CDP-2-C-methyl-D-erythritol 2-phosphate + ADP + H(+) [RHEA:18437]
Step 4 of 6: 2-C-methyl-D-erythritol 2,4-cyclodiphosphate synthase (EC 4.6.1.12); 2-C-methyl-D-erythritol 4-phosphate cytidylyltransferase (EC 2.7.7.60). Genes: ispD (D7D94_13420, A0A6I6EC34)
  4-CDP-2-C-methyl-D-erythritol 2-phosphate = 2-C-methyl-D-erythritol 2,4-cyclic diphosphate + CMP [RHEA:23864]
  2-C-methyl-D-erythritol 4-phosphate + CTP + H(+) = 4-CDP-2-C-methyl-D-erythritol + diphosphate [RHEA:13429]
Step 5 of 6: (E)-4-hydroxy-3-methylbut-2-enyl-diphosphate synthase (flavodoxin) (EC 1.17.7.3). Genes: ispG (D7D94_06500, A0A6I6E3L0)
  (2E)-4-hydroxy-3-methylbut-2-enyl diphosphate + oxidized [flavodoxin] + H2O + 2 H(+) = 2-C-methyl-D-erythritol 2,4-cyclic diphosphate + reduced [flavodoxin] [RHEA:43604]
Step 6 of 6: 4-hydroxy-3-methylbut-2-enyl diphosphate reductase (EC 1.17.7.4). Genes: ispH (D7D94_01305, A0A6I6DNQ5)
  dimethylallyl diphosphate + 2 oxidized [2Fe-2S]-[ferredoxin] + H2O = (2E)-4-hydroxy-3-methylbut-2-enyl diphosphate + 2 reduced [2Fe-2S]-[ferredoxin] + 2 H(+) [RHEA:24825]
  isopentenyl diphosphate + 2 oxidized [2Fe-2S]-[ferredoxin] + H2O = (2E)-4-hydroxy-3-methylbut-2-enyl diphosphate + 2 reduced [2Fe-2S]-[ferredoxin] + 2 H(+) [RHEA:24488]

Pathway: isopentenyl diphosphate biosynthesis via DXP pathway (isoprenoid biosynthesis) in Microbacterium oryzae.
